Organism: Maritimibacter alkaliphilus HTCC2654. Proteins placed by automatic annotation (unreviewed entries).

Sub-pathway: D-ribose 5-phosphate from D-ribulose 5-phosphate (non-oxidative stage)
Step 1 of 1: ribose-5-phosphate isomerase (EC 5.3.1.6). Genes: rpiA (RB2654_05747, A3VMP4)
  aldehydo-D-ribose 5-phosphate = D-ribulose 5-phosphate [RHEA:14657]

Sub-pathway: D-glyceraldehyde 3-phosphate and beta-D-fructose 6-phosphate from D-ribose 5-phosphate and D-xylulose 5-phosphate (non-oxidative stage)
Step 2 of 3: transaldolase (EC 2.2.1.2). Genes: tal (RB2654_18993, A3V9V9)
  D-sedoheptulose 7-phosphate + D-glyceraldehyde 3-phosphate = D-erythrose 4-phosphate + beta-D-fructose 6-phosphate [RHEA:17053]

Sub-pathway: D-ribulose 5-phosphate from D-glucose 6-phosphate (oxidative stage)
Step 1 of 3: glucose-6-phosphate dehydrogenase (NADP(+)) (EC 1.1.1.49); glucose-6-phosphate dehydrogenase [NAD(P)(+)] (EC 1.1.1.363). Genes: zwf (RB2654_01815, A3VJV2)
  D-glucose 6-phosphate + NADP(+) = 6-phospho-D-glucono-1,5-lactone + NADPH + H(+) [RHEA:15841]
Step 2 of 3: 6-phosphogluconolactonase (EC 3.1.1.31). Genes: pgl (RB2654_01820, A3VJV3)
  6-phospho-D-glucono-1,5-lactone + H2O = 6-phospho-D-gluconate + H(+) [RHEA:12556]

Pathway: pentose phosphate pathway (carbohydrate degradation) in Maritimibacter alkaliphilus HTCC2654.
